Phospholipid metabolism in Methanohalophilus euhalobius

Class: Lipid metabolism. Proteins placed by automatic annotation (unreviewed entries).

Member: archaetidylinositol phosphate synthase (EC 2.7.8.39). Genes: SAMN06295989_102141 (A0A285EXB9)
  CDP-2,3-bis-O-(phytanyl)-sn-glycerol + 1D-myo-inositol 3-phosphate = saturated 1-archaetidyl-1D-myo-inositol 3-phosphate + CMP + H(+) [RHEA:36823]
